Lipoic acid metabolism in unclassified Clostridiales 5 (metagenomic species pangenome msp_0303)
Subsystem of Gut microbiome atlas model msp_0303, a genome-scale metabolic model of unclassified Clostridiales 5 (metagenomic species pangenome msp_0303). It holds 3 reactions.
The model file names no subsystems; reactions are grouped by the subsystem or pathway that their identifiers have in BiGG, VMH, KEGG or MetaCyc, so a group may be only a fragment of its pathway.

- ATP + H+ + Lipoate ⇌ PPi + Lipoyl-AMP in the cytosol. ATP:lipoate adenylyltransferase (EC 2.7.7.63), no gene assigned.
- Lipoyl-AMP + Apoprotein → AMP + H+ + Protein N6-(lipoyl)lysine in the cytosol. rxn07585 (EC 2.7.7.63), no gene assigned.
- 2 S-Adenosyl-L-methionine + 2 S + Protein N6-(octanoyl)lysine → 2 L-Methionine + 2 5'-Deoxyadenosine + Protein N6-(lipoyl)lysine in the cytosol. protein N6-(octanoyl)lysine:sulfur sulfurtransferase (EC 2.8.1.8), no gene assigned.